Ribosome 50S subunit in Candidatus Electrothrix communis

Genome GCA_030644725.1 (Thermodesulfobacteriota); 33 of 33 orthologous groups present.

- RplA, Ribosomal protein L1 (COG0081): QTN59_11255 (WLE95263.1, 235 aa)
- RplB, Ribosomal protein L2 (COG0090): QTN59_11190 (WLE95251.1, 273 aa)
- RplC, Ribosomal protein L3 (COG0087): QTN59_11205 (WLE95254.1, 210 aa)
- RplD, Ribosomal protein L4 (COG0088): QTN59_11200 (WLE95253.1, 208 aa)
- RplE, Ribosomal protein L5 (COG0094): QTN59_11145 (WLE95242.1, 186 aa)
- RplF, Ribosomal protein L6P/L9E (COG0097): QTN59_11130 (WLE95239.1, 179 aa)
- RplI, Ribosomal protein L9 (COG0359): QTN59_20155 (WLE96974.1, 151 aa)
- RplJ, Ribosomal protein L10 (COG0244): QTN59_11250 (WLE95262.1, 172 aa)
- RplK, Ribosomal protein L11 (COG0080): QTN59_11260 (WLE95264.1, 141 aa)
- RplL, Ribosomal protein L7/L12 (COG0222): QTN59_11245 (WLE95261.1, 125 aa)
- RplM, Ribosomal protein L13 (COG0102): QTN59_19915 (WLE96928.1, 142 aa)
- RplN, Ribosomal protein L14 (COG0093): QTN59_11155 (WLE95244.1, 122 aa)
- RplO, Ribosomal protein L15 (COG0200): QTN59_11110 (WLE95235.1, 146 aa)
- RplP, Ribosomal protein L16/L10AE (COG0197): QTN59_11170 (WLE95247.1, 138 aa)
- RplQ, Ribosomal protein L17 (COG0203): QTN59_11065 (WLE95226.1, 132 aa)
- RplR, Ribosomal protein L18 (COG0256): QTN59_11125 (WLE95238.1, 121 aa)
- RplS, Ribosomal protein L19 (COG0335): QTN59_21320 (WLE97199.1, 116 aa)
- RplT, Ribosomal protein L20 (COG0292): QTN59_08940 (WLE98949.1, 119 aa)
- RplU, Ribosomal protein L21 (COG0261): QTN59_07945 (WLE98761.1, 102 aa)
- RplV, Ribosomal protein L22 (COG0091): QTN59_11180 (WLE95249.1, 110 aa)
- RplW, Ribosomal protein L23 (COG0089): QTN59_11195 (WLE95252.1, 96 aa)
- RplX, Ribosomal protein L24 (COG0198): QTN59_11150 (WLE95243.1, 121 aa)
- RplY, Ribosomal protein L25 (general stress protein Ctc) (COG1825): QTN59_10100 (WLE99171.1, 185 aa)
- RpmA, Ribosomal protein L27 (COG0211): QTN59_07950 (WLE98762.1, 103 aa)
- RpmB, Ribosomal protein L28 (COG0227): QTN59_20560 (WLE97055.1, 64 aa)
- RpmC, Ribosomal protein L29 (COG0255): QTN59_11165 (WLE95246.1, 63 aa)
- RpmD, Ribosomal protein L30/L7E (COG1841): QTN59_11115 (WLE95236.1, 59 aa)
- RpmE, Ribosomal protein L31 (COG0254): QTN59_10130 (WLE99177.1, 72 aa)
- RpmF, Ribosomal protein L32 (COG0333): QTN59_14225 (WLE95831.1, 62 aa)
- RpmG, Ribosomal protein L33 (COG0267): QTN59_11280 (WLE95267.1, 49 aa)
- RpmH, Ribosomal protein L34 (COG0230): QTN59_01220 (WLE97461.1, 45 aa)
- RpmI, Ribosomal protein L35 (COG0291): QTN59_08945 (WLE98950.1, 65 aa)
- RpmJ, Ribosomal protein L36 (COG0257): QTN59_11090 (WLE95231.1, 37 aa)
